Xanthomonas phaseoli pv. phaseoli ISO18C8

Carbohydrate-active enzymes of this genome, by CAZy family (locus or protein name [GenBank protein]).
Taxonomy ID: 317013
Lineage: cellular organisms; Bacteria; Pseudomonadati; Pseudomonadota; Gammaproteobacteria; Lysobacterales; Lysobacteraceae; Xanthomonas; Xanthomonas phaseoli
Glycoside Hydrolases (GH) in 100 proteins; GlycosylTransferases (GT) in 45 proteins; Polysaccharide Lyases (PL) in 4 proteins; Carbohydrate Esterases (CE) in 6 proteins; Carbohydrate-Binding Modules (CBM) in 18 proteins

GH2 (4): AC610_15630 [AZU35613.1]; AC610_17060 [AZU35883.1]; AC610_21545 [AZU36738.1]; AC610_06775 [AZU33947.1]
GH3 (6): AC610_09235 [AZU34415.1]; AC610_19635 [AZU36381.1]; AC610_15635 [AZU35614.1]; AC610_21450 [AZU36721.1]; AC610_06930 [AZU33978.1]; AC610_07590 [AZU34102.1]
GH5 (5): AC610_09255 [AZU34418.1]; AC610_00175 [AZU32704.1]; AC610_00160 [AZU32701.1]; AC610_01635 [AZU32981.1]; AC610_00165 [AZU32702.1]
GH5+CBM63 (1): AC610_02990 [AZU33239.1]
GH6 (1): AC610_03000 [AZU33241.1]
GH8 (1): AC610_03875 [AZU33408.1]
GH9 (1): AC610_13005 [AZU35120.1]
GH10 (3): AC610_21555 (fragment) [AZU36740.1]; AC610_21565 [AZU36742.1]; AC610_21540 [AZU36737.1]
GH12 (1): AC610_18020 [AZU36069.1]
GH13 (7): AC610_04185 [AZU33467.1]; AC610_02065 [AZU33063.1]; AC610_09340 [AZU34435.1]; AC610_00600 [AZU32783.1]; AC610_09370 [AZU34441.1]; AC610_17945 [AZU36054.1]; AC610_00605 [AZU32784.1]
GH15 (3): AC610_16285 [AZU35739.1]; AC610_05860 [AZU33773.1]; AC610_20615 [AZU36563.1]
GH18 (2): AC610_15415 [AZU35574.1]; AC610_15620 [AZU35611.1]
GH19 (2): AC610_13360 [AZU35185.1]; AC610_02290 [AZU33106.1]
GH20 (1): AC610_15625 [AZU35612.1]
GH23 (2): AC610_12660 [AZU35053.1]; AC610_03640 [AZU33364.1]
GH23+CBM50 (2): AC610_13785 [AZU35267.1]; AC610_05455 [AZU33699.1]
GH28 (2): AC610_03380 [AZU33312.1]; AC610_12355 [AZU34993.1]
GH29 (2): AC610_15615 [AZU35610.1]; AC610_06765 [AZU33945.1]
GH30 (2): AC610_05855 [AZU33772.1]; AC610_04775 [AZU33579.1]
GH31 (1): AC610_09125 [AZU34396.1]
GH35 (3): AC610_09120 [AZU34395.1]; AC610_09665 [AZU34495.1]; AC610_15650 [AZU35617.1]
GH37 (1): AC610_03035 (TreA) [AZU33248.1]
GH39 (1): AC610_20485 [AZU36538.1]
GH43 (2): AC610_21585 [AZU36746.1]; AC610_09700 [AZU34501.1]
GH43+CBM91 (4): AC610_00655 [AZU32794.1]; AC610_21445 [AZU36720.1]; AC610_21190 [AZU36671.1]; AC610_06580 [AZU33910.1]
GH51 (1): AC610_06630 [AZU33920.1]
GH53 (2): AC610_02850 [AZU33213.1]; AC610_06780 [AZU33948.1]
GH67 (1): AC610_21430 [AZU36717.1]
GH73 (1): AC610_10650 (FlgJ) [AZU34675.1]
GH74 (1): AC610_09110 [AZU34393.1]
GH77 (1): AC610_02060 [AZU33062.1]
GH84 (1): AC610_19935 [AZU36434.1]
GH92 (4): AC610_22600 [AZU36919.1]; AC610_15645 [AZU35616.1]; AC610_17835 [AZU36032.1]; AC610_05870 [AZU33775.1]
GH94 (1): AC610_21265 [AZU36686.1]
GH95 (2): AC610_12205 [AZU34963.1]; AC610_09130 [AZU34397.1]
GH97 (2): AC610_17065 [AZU35884.1]; AC610_09355 [AZU34438.1]
GH98+CBM35 (1): AC610_04295 [AZU33488.1]
GH103 (3): AC610_15120 [AZU35520.1]; AC610_21850 [AZU36787.1]; AC610_03385 [AZU33313.1]
GH108 (1): AC610_08280 [AZU34237.1]
GH113 (1): AC610_03830 [AZU33400.1]
GH115 (1): AC610_21260 [AZU36685.1]
GH125 (1): AC610_15640 [AZU35615.1]
GH144 (1): AC610_12045 [AZU34933.1]
GH146 (1): AC610_09730 [AZU34506.1]
GH158 (1): AC610_04160 [AZU33462.1]
GH186 (1): AC610_21775 [AZU36778.1]
GHnc (6): AC610_18525 [AZU36169.1]; AC610_13145 [AZU35144.1]; AC610_22995 [AZU36995.1]; AC610_02005 [AZU33051.1]; AC610_05635 [AZU33733.1]; AC610_03390 [AZU33314.1]
GT1 (2): AC610_19895 [AZU36427.1]; AC610_09520 [AZU34470.1]
GT2 (12): AC610_03810 [AZU33397.1]; AC610_19830 [AZU36414.1]; AC610_03820 [AZU33398.1]; AC610_03865 [AZU33406.1]; AC610_09510 [AZU34468.1]; AC610_19270 [AZU36315.1]; AC610_15460 [AZU35583.1]; AC610_03120 [AZU33264.1]; AC610_20645 [AZU36569.1]; AC610_08720 [AZU34321.1]; AC610_18925 [AZU36249.1]; AC610_11130 [AZU34767.1]
GT2+GT2 (1): AC610_10505 [AZU34648.1]
GT2+GTnc (1): AC610_15775 [AZU35641.1]
GT4 (5): AC610_17825 [AZU36030.1]; AC610_08750 [AZU34327.1]; AC610_09455 [AZU34457.1]; AC610_05320 [AZU33680.1]; AC610_08755 [AZU34328.1]
GT4+GT4 (1): AC610_18345 [AZU36134.1]
GT5 (1): AC610_02045 [AZU33059.1]
GT9 (1): AC610_05495 [AZU33706.1]
GT19 (1): AC610_07330 [AZU34055.1]
GT20 (1): AC610_16290 [AZU35740.1]
GT25 (1): AC610_00900 [AZU32843.1]
GT26 (1): AC610_09480 [AZU34462.1]
GT28 (1): AC610_04095 [AZU33449.1]
GT30 (1): AC610_17810 [AZU36027.1]
GT32 (1): AC610_12980 [AZU35115.1]
GT41 (1): AC610_04820 [AZU33588.1]
GT51 (4): AC610_17420 [AZU35952.1]; AC610_05735 [AZU33751.1]; AC610_15770 [AZU35640.1]; AC610_15465 [AZU35584.1]
GT70 (1): AC610_09470 [AZU34460.1]
GT94 (1): AC610_09460 [AZU34458.1]
GT119 (2): AC610_04090 [AZU33448.1]; AC610_03350 [AZU33308.1]
GT121 (2): AC610_19275 [AZU36316.1]; AC610_17820 [AZU36029.1]
GTnc (2): AC610_18085 [AZU36082.1]; AC610_03785 [AZU33392.1]
PL1 (2): AC610_18155 [AZU36096.1]; AC610_15200 (fragment) [AZU35533.1]
PL4 (1): AC610_18015 [AZU36068.1]
PL9 (1): AC610_22890 [AZU36975.1]
CE4 (1): AC610_01340 [AZU32926.1]
CE9 (1): AC610_03625 [AZU33361.1]
CE11 (1): AC610_04125 [AZU33455.1]
CE12 (1): AC610_00680 [AZU32799.1]
CE20 (2): AC610_09115 [AZU34394.1]; AC610_21435 [AZU36718.1]
CBM2 (1): AC610_03090 [AZU33258.1]
CBM32 (1): AC610_12025 [AZU34929.1]
CBM48+GH13 (5): AC610_00610 [AZU32785.1]; AC610_16460 [AZU35770.1]; AC610_02075 [AZU33065.1]; AC610_02050 [AZU33060.1]; AC610_02055 [AZU33061.1]
CBM50 (3): AC610_19300 [AZU36321.1]; AC610_19480 [AZU36355.1]; AC610_08895 [AZU34355.1]